Tyrosine, Tryptophan, and Phenylalanine Metabolism in Oceanobacillus sojae SK 2
Subsystem of EMBL GEMs Oceanobacillus sojae SK 2, a genome-scale metabolic model of Oceanobacillus sojae SK 2. It holds 20 reactions and 25 genes.
The model file names no subsystems; reactions are grouped by the subsystem or pathway that their identifiers have in BiGG, VMH, KEGG or MetaCyc, so a group may be only a fragment of its pathway.

reaction | equation | compartment | EC | gene rule | PMID
DDPA: 3-deoxy-D-arabino-heptulosonate 7-phosphate synthetase | D-Erythrose 4-phosphate + H2O + Phosphoenolpyruvate → 2-Dehydro-3-deoxy-D-arabino-heptonate 7-phosphate + Phosphate | cytosol | 2.5.1.54 | WP_077600905.1 | -
DHQS: 3-dehydroquinate synthase | 2-Dehydro-3-deoxy-D-arabino-heptonate 7-phosphate → 3-Dehydroquinate + Phosphate | cytosol | 4.2.3.4 | WP_077603032.1 | -
DHQTi: 3-dehydroquinate dehydratase, irreversible | 3-Dehydroquinate → 3-Dehydroshikimate + H2O | cytosol | 4.2.1.10 | WP_077604585.1 | -
SHK3Dr: Shikimate dehydrogenase | 3-Dehydroshikimate + H+ + NADPH ⇌ NADP+ + Shikimate | cytosol | 1.1.1.282 | WP_077601251.1 | -
SHKK: Shikimate kinase | ATP + Shikimate → ADP + H+ + Shikimate 5-phosphate | cytosol | 2.7.1.71 | WP_077601975.1 | -
PSCVT: 3-phosphoshikimate 1-carboxyvinyltransferase | Phosphoenolpyruvate + Shikimate 5-phosphate ⇌ 5-O-(1-Carboxyvinyl)-3-phosphoshikimate + Phosphate | cytosol | 2.5.1.19 | WP_077603028.1 or WP_077604894.1 | -
CHORS: Chorismate synthase | 5-O-(1-Carboxyvinyl)-3-phosphoshikimate → Chorismate + Phosphate | cytosol | 4.2.3.5 | WP_077603033.1 | -
ANS: Anthranilate synthase | Chorismate + L-Glutamine → Anthranilate + L-Glutamate + H+ + Pyruvate | cytosol | 4.1.3.27 | WP_077603833.1 or WP_077604482.1 or WP_077604483.1 or (WP_077604480.1 and WP_077604481.1) | -
ANPRT: Anthranilate phosphoribosyltransferase | Anthranilate + 5-Phospho-alpha-D-ribose 1-diphosphate → Diphosphate + N-(5-Phospho-D-ribosyl)anthranilate | cytosol | 2.4.2.18 | WP_077604482.1 | -
PRAIi: Phosphoribosylanthranilate isomerase (irreversible) | N-(5-Phospho-D-ribosyl)anthranilate → 1-(2-Carboxyphenylamino)-1-deoxy-D-ribulose 5-phosphate | cytosol | 5.3.1.24 | WP_077604484.1 | -
IGPS: Indole-3-glycerol-phosphate synthase | 1-(2-Carboxyphenylamino)-1-deoxy-D-ribulose 5-phosphate + H+ → C'-(3-Indolyl)-glycerol 3-phosphate + CO2 + H2O | cytosol | 4.1.1.48 | WP_077604483.1 | -
TRPS1: Tryptophan synthase (indoleglycerol phosphate) | C'-(3-Indolyl)-glycerol 3-phosphate + L-Serine → Glyceraldehyde 3-phosphate + H2O + L-Tryptophan | cytosol | 4.2.1.20 | WP_077604485.1 and WP_077604486.1 | -
TRPS3: Tryptophan synthase (indoleglycerol phosphate) | C'-(3-Indolyl)-glycerol 3-phosphate → Glyceraldehyde 3-phosphate + Indole | cytosol | 4.2.1.20 | WP_077604486.1 | -
TRPS2: Tryptophan synthase (indole) | Indole + L-Serine → H2O + L-Tryptophan | cytosol | 4.2.1.20 | WP_077604485.1 | -
PHETA1: Phenylalanine transaminase | 2-Oxoglutarate + L-Phenylalanine ⇌ L-Glutamate + Phenylpyruvate | cytosol | 2.6.1.9 | WP_077602946.1 or WP_077602947.1 or WP_077603030.1 or WP_077603857.1 or WP_077604448.1 | -
TYRTA: Tyrosine transaminase | 2-Oxoglutarate + L-Tyrosine ⇌ 3-(4-Hydroxyphenyl)pyruvate + L-Glutamate | cytosol | 2.6.1.1, 2.6.1.5, 2.6.1.57 | WP_077602947.1 or WP_077603030.1 or WP_077603857.1 or WP_077604448.1 | -
CHORM: Chorismate mutase | Chorismate → Prephenate | cytosol | 5.4.99.5 | WP_077600905.1 or WP_077602708.1 or WP_077603031.1 | -
PPND: Prephenate dehydrogenase | NAD+ + Prephenate → 3-(4-Hydroxyphenyl)pyruvate + CO2 + NADH | cytosol | 1.3.1.12 | WP_077603029.1 | -
PPNDH: Prephenate dehydratase | H+ + Prephenate → CO2 + H2O + Phenylpyruvate | cytosol | 4.2.1.91 | WP_077602708.1 or WP_077603163.1 | -
IORb: Indolepyruvate ferredoxin oxidoreductase | CoA + Indolepyruvate + Ferredoxin (oxidized form 4:2) ⇌ CO2 + H+ + Ferredoxin (reduced form 4:2) + S-2-(indol-3-yl)acetyl-CoA | cytosol | - | - | -

Genes: WP_077604482.1, WP_077603833.1, WP_077604483.1, WP_077604480.1, WP_077604481.1, WP_077600905.1, WP_077602708.1, WP_077603031.1, WP_077603033.1, WP_077603032.1, WP_077604585.1, WP_077602946.1, WP_077602947.1, WP_077603030.1, WP_077603857.1, WP_077604448.1, WP_077603029.1, WP_077603163.1, WP_077604484.1, WP_077603028.1, WP_077604894.1, WP_077601251.1, WP_077601975.1, WP_077604485.1, WP_077604486.1